Protoporphyrin-IX biosynthesis in Planktosalinus lacus

Class: Porphyrin-containing compound metabolism. Proteins placed by automatic annotation (unreviewed entries).

Sub-pathway: 5-aminolevulinate from L-glutamyl-tRNA(Glu)
Step 1 of 2: glutamyl-tRNA reductase (EC 1.2.1.70). Genes: hemA (GCM10011312_18070, A0A8J2VAX1)
  (S)-4-amino-5-oxopentanoate + tRNA(Glu) + NADP(+) = L-glutamyl-tRNA(Glu) + NADPH + H(+) [RHEA:12344]
Step 2 of 2: glutamate-1-semialdehyde 2,1-aminomutase (EC 5.4.3.8). Genes: hemL (GCM10011312_08620, A0A8J2V8V5)
  (S)-4-amino-5-oxopentanoate = 5-aminolevulinate [RHEA:14265]

Sub-pathway: coproporphyrinogen-III from 5-aminolevulinate
Step 1 of 4: porphobilinogen synthase (EC 4.2.1.24). Genes: hemB (GCM10011312_18000, A0A8J2VA04)
  2 5-aminolevulinate = porphobilinogen + 2 H2O + H(+) [RHEA:24064]
Step 4 of 4: uroporphyrinogen decarboxylase (EC 4.1.1.37). Genes: hemE (GCM10011312_18030, A0A8J2Y8Q3)
  uroporphyrinogen III + 4 H(+) = coproporphyrinogen III + 4 CO2 [RHEA:19865]

Sub-pathway: protoporphyrinogen-IX from coproporphyrinogen-III (AdoMet route)
Step 1 of 1: coproporphyrinogen dehydrogenase (EC 1.3.98.3). Genes: hemN (GCM10011312_05590, A0A8J2Y8P4)
  coproporphyrinogen III + 2 S-adenosyl-L-methionine = protoporphyrinogen IX + 2 5'-deoxyadenosine + 2 L-methionine + 2 CO2 [RHEA:15425]
